UMP biosynthesis via de novo pathway in Curtobacterium flaccumfaciens

Class: Pyrimidine metabolism. Proteins placed by automatic annotation (unreviewed entries).

Sub-pathway: (S)-dihydroorotate from bicarbonate
Step 1 of 3: carbamoyl-phosphate synthase (glutamine-hydrolyzing) (EC 6.3.5.5); glutaminase (EC 3.5.1.2). Genes: carA (EDF64_104161, A0A4R6DKR1)
  hydrogencarbonate + L-glutamine + 2 ATP + H2O = carbamoyl phosphate + L-glutamate + 2 ADP + phosphate + 2 H(+) [RHEA:18633]
  L-glutamine + H2O = L-glutamate + NH4(+) [RHEA:15889]
Step 1 of 3: carbamoyl-phosphate synthase (glutamine-hydrolyzing) (EC 6.3.5.5); carbamoyl-phosphate synthase (ammonia) (EC 6.3.4.16). Genes: carB (EDF64_104160, A0A4R6DJ77)
  hydrogencarbonate + L-glutamine + 2 ATP + H2O = carbamoyl phosphate + L-glutamate + 2 ADP + phosphate + 2 H(+) [RHEA:18633]
  hydrogencarbonate + NH4(+) + 2 ATP = carbamoyl phosphate + 2 ADP + phosphate + 2 H(+) [RHEA:18029]
Step 2 of 3: aspartate carbamoyltransferase (EC 2.1.3.2). Genes: pyrB (EDF64_104164, A0A4R6DJ29)
  carbamoyl phosphate + L-aspartate = N-carbamoyl-L-aspartate + phosphate + H(+) [RHEA:20013]
Step 3 of 3: dihydroorotase (EC 3.5.2.3). Genes: pyrC (EDF64_104163, A0A4R6DJ99)
  (S)-dihydroorotate + H2O = N-carbamoyl-L-aspartate + H(+) [RHEA:24296]

Sub-pathway: orotate from (S)-dihydroorotate (quinone route)
Step 1 of 1: dihydroorotate dehydrogenase (quinone) (EC 1.3.5.2). Genes: pyrD (EDF64_108156, A0A4R6DGR2)
  (S)-dihydroorotate + a quinone = orotate + a quinol [RHEA:30187]

Sub-pathway: UMP from orotate
Step 1 of 2: orotate phosphoribosyltransferase (EC 2.4.2.10). Genes: pyrE (EDF64_11646, A0A4R6DB82)
  orotidine 5'-phosphate + diphosphate = orotate + 5-phospho-alpha-D-ribose 1-diphosphate [RHEA:10380]
Step 2 of 2: orotidine-5'-phosphate decarboxylase (EC 4.1.1.23). Genes: EDF64_104159 (A0A4R6DIZ5)
  orotidine 5'-phosphate + H(+) = UMP + CO2 [RHEA:11596]
